# Lysine degradation - Glutamicibacter mishrai
KEGG pathway gmi00310
Organism: Glutamicibacter mishrai (Prokaryotes > Bacteria > Actinomycetota > Glutamicibacter)
The steps and any description are KEGG's general ones. This genome's genes are matched to them by orthology.
Only part of this genome's gene assignments is listed here.
Class: Metabolism > Amino acid metabolism

## Reactions
- L-Lysine => 5-Aminopentanamide. L-Lysine + Oxygen <=> 5-Aminopentanamide + CO2 + H2O (R00449, EC 1.13.12.2). Catalysed by lysine 2-monooxygenase: NMP99_00890.
- 5-Aminopentanoate <=> 5-Oxopentanoate. 5-Aminopentanoate + 2-Oxoglutarate <=> 5-Oxopentanoate + L-Glutamate (R02274, EC 2.6.1.48). Catalysed by 4-aminobutyrate aminotransferase / (S)-3-amino-2-methylpropionate transaminase / 5-aminovalerate transaminase: gabT (NMP99_12440).
- 5-Oxopentanoate <=> Glutarate. 5-Oxopentanoate + NAD+ + H2O <=> Glutarate + NADH + H+ (R02401, EC 1.2.1.20). Catalysed by succinate-semialdehyde dehydrogenase / glutarate-semialdehyde dehydrogenase: NMP99_04540, NMP99_13620.
- Glutaryl-CoA => Crotonoyl-CoA. Glutaryl-CoA + Electron-transferring flavoprotein <=> Crotonoyl-CoA + Reduced electron-transferring flavoprotein + CO2 (R02488, EC 1.3.8.6). Catalysed by glutaryl-CoA dehydrogenase: NMP99_01075, NMP99_03695, NMP99_11255, NMP99_13590.
- Acetoacetyl-CoA => Acetyl-CoA. 2 Acetyl-CoA <=> CoA + Acetoacetyl-CoA (R00238, EC 2.3.1.9). Catalysed by acetyl-CoA C-acetyltransferase: NMP99_08345, NMP99_09680, NMP99_11250, NMP99_14695.
- Enzyme N6-(dihydrolipoyl)lysine => Enzyme N6-(lipoyl)lysine. Enzyme N6-(dihydrolipoyl)lysine + NAD+ <=> Enzyme N6-(lipoyl)lysine + NADH + H+ (R07618, EC 1.8.1.4). Catalysed by dihydrolipoyl dehydrogenase: lpdA (NMP99_10465).
- 4-Trimethylammoniobutanal => 4-Trimethylammoniobutanoate. 4-Trimethylammoniobutanal + NAD+ + H2O <=> 4-Trimethylammoniobutanoate + NADH + H+ (R03283, EC 1.2.1.3). Catalysed by aldehyde dehydrogenase (NAD+): NMP99_00365.
